MapMan bin: Lipid metabolism > fatty acid biosynthesis > plastidial fatty acid synthase (ptFAS) system > enoyl-ACP reductase (ER)
Species: Anthoceros agrestis
Database: MapMan bin assignment (PLAZA 5.0)
Identifier: 5.1.4.5
Parent bin: Lipid metabolism > fatty acid biosynthesis > plastidial fatty acid synthase (ptFAS) system

Genes assigned to this bin (2):
- AagrBONN_evm.TU.Sc2ySwM_368.1845
- AagrBONN_evm.TU.Sc2ySwM_369.448
